Clusters of the STRING functional association network
Organism: Rhodotorula toruloides
Each line gives the genes, then the name.

BN2166_0009080, BN2166_0015290, BN2166_0020990, BN2166_0021170, BN2166_0060880 -> Est1/Ebs1-like, and Telomere
BN2166_0015300, BN2166_0015450, BN2166_0016100, BN2166_0005560, BN2166_0015240, BN2166_0014130, BN2166_0026410, BN2166_0013370, BN2166_0015270, BN2166_0044260, BN2166_0056000, BN2166_0049490, BN2166_0050140, BN2166_0038270, BN2166_0064350, BN2166_0060190, BN2166_0062240, BN2166_0063230, BN2166_0063060 -> Mixed, incl. Cold shock domain, and K Homology domain, type 1
BN2166_0015300, BN2166_0016100, BN2166_0005560, BN2166_0015240, BN2166_0014130, BN2166_0013370, BN2166_0015270, BN2166_0056000, BN2166_0064350, BN2166_0062240 -> Mixed, incl. Cold shock domain, and K Homology domain, type 1
BN2166_0005560, BN2166_0014130, BN2166_0015270, BN2166_0056000, BN2166_0064350 -> Cold shock domain, and Positive regulation of mRNA splicing, via spliceosome
BN2166_0026410, BN2166_0044260, BN2166_0049490, BN2166_0050140, BN2166_0060190, BN2166_0063060 -> Mixed, incl. Negative regulation of RNA catabolic process, and HEAT repeat
BN2166_0003880, BN2166_0020160, BN2166_0039960, BN2166_0047530, BN2166_0061760, BN2166_0063660 -> Mixed, incl. Protein of unknown function DUF604, and Complex1_LYR-like
BN2166_0015200, BN2166_0023480, BN2166_0023410, BN2166_0052780, BN2166_0047570 -> Regulation of ER to Golgi vesicle-mediated transport, and La-type HTH domain
BN2166_0003850, BN2166_0002590, BN2166_0002010, BN2166_0014650, BN2166_0015000, BN2166_0004860, BN2166_0020800, BN2166_0023350, BN2166_0015340, BN2166_0030100, BN2166_0004870, BN2166_0032850, BN2166_0023210, BN2166_0012070, BN2166_0030130, BN2166_0043600, BN2166_0032180, BN2166_0032230, BN2166_0049900, BN2166_0053450, BN2166_0044230, BN2166_0045480, BN2166_0048660, BN2166_0068250, BN2166_0043570, BN2166_0063380, BN2166_0049470, BN2166_0069040, BN2166_0053770, BN2166_0053970, BN2166_0073790, BN2166_0069920 -> Mixed, incl. mRNA decay by 5 to 3 exoribonuclease, and 5-3 exoribonuclease activity
BN2166_0003850, BN2166_0014650, BN2166_0015000, BN2166_0004860, BN2166_0020800, BN2166_0023350, BN2166_0015340, BN2166_0030100, BN2166_0004870, BN2166_0032850, BN2166_0023210, BN2166_0030130, BN2166_0043600, BN2166_0032180, BN2166_0032230, BN2166_0053450, BN2166_0044230, BN2166_0048660, BN2166_0068250, BN2166_0043570, BN2166_0063380, BN2166_0049470, BN2166_0069040, BN2166_0053770, BN2166_0053970, BN2166_0073790, BN2166_0069920 -> mRNA decay by 5 to 3 exoribonuclease, and 5-3 exoribonuclease activity
BN2166_0014650, BN2166_0015000, BN2166_0020800, BN2166_0023350, BN2166_0015340, BN2166_0032850, BN2166_0023210, BN2166_0032180, BN2166_0032230, BN2166_0044230, BN2166_0048660, BN2166_0068250, BN2166_0043570, BN2166_0063380, BN2166_0049470, BN2166_0069040, BN2166_0053770, BN2166_0053970, BN2166_0073790, BN2166_0069920 -> mRNA decay by 5 to 3 exoribonuclease, and NUDIX hydrolase domain
BN2166_0015000, BN2166_0023350, BN2166_0015340, BN2166_0032850, BN2166_0023210, BN2166_0032230, BN2166_0044230, BN2166_0068250, BN2166_0063380, BN2166_0049470, BN2166_0069040, BN2166_0053770, BN2166_0053970, BN2166_0073790, BN2166_0069920 -> mRNA decay by 5 to 3 exoribonuclease
BN2166_0032850, BN2166_0044230, BN2166_0063380, BN2166_0049470, BN2166_0053970 -> U6 snRNP
BN2166_0023210, BN2166_0032230, BN2166_0069040, BN2166_0053770, BN2166_0073790 -> Deadenylation-independent decapping of nuclear-transcribed mRNA
BN2166_0000180, BN2166_0012490, BN2166_0016920, BN2166_0040930, BN2166_0026770, BN2166_0071730 -> Mixed, incl. Phospholipase A2 activity, and Rubisco LSMT, substrate-binding domain superfamily
BN2166_0003850, BN2166_0004860, BN2166_0030100, BN2166_0004870, BN2166_0030130 -> 5-3 exoribonuclease activity
BN2166_0001450, BN2166_0005900, BN2166_0011100, BN2166_0011700, BN2166_0001480, BN2166_0013250, BN2166_0003110, BN2166_0007340, BN2166_0006260, BN2166_0010190, BN2166_0011380, BN2166_0012030, BN2166_0020540, BN2166_0003970, BN2166_0022690, BN2166_0024540, BN2166_0036400, BN2166_0011570, BN2166_0037750, BN2166_0026830, BN2166_0027960, BN2166_0034340, BN2166_0030760, BN2166_0036190, BN2166_0033780, BN2166_0037790, BN2166_0037890, BN2166_0038490, BN2166_0037360, BN2166_0025420, BN2166_0027270, BN2166_0055850, BN2166_0046230, BN2166_0045310, BN2166_0057300, BN2166_0050490, BN2166_0051090, BN2166_0048680, BN2166_0059050, BN2166_0035620, BN2166_0055940, BN2166_0052510, BN2166_0065200, BN2166_0058340, BN2166_0053960, BN2166_0042220, BN2166_0068850, BN2166_0062690, BN2166_0070360, BN2166_0072660, BN2166_0063370, BN2166_0065420, BN2166_0072870, BN2166_0073670 -> Nuclear pore, and Nucleocytoplasmic carrier activity
BN2166_0005900, BN2166_0011100, BN2166_0001480, BN2166_0003110, BN2166_0007340, BN2166_0010190, BN2166_0011380, BN2166_0012030, BN2166_0020540, BN2166_0011570, BN2166_0037750, BN2166_0026830, BN2166_0027960, BN2166_0030760, BN2166_0036190, BN2166_0033780, BN2166_0037790, BN2166_0037890, BN2166_0038490, BN2166_0037360, BN2166_0027270, BN2166_0055850, BN2166_0046230, BN2166_0045310, BN2166_0050490, BN2166_0051090, BN2166_0048680, BN2166_0059050, BN2166_0055940, BN2166_0052510, BN2166_0065200, BN2166_0042220, BN2166_0068850, BN2166_0070360, BN2166_0072660, BN2166_0065420, BN2166_0072870, BN2166_0073670 -> Nuclear pore, and Nuclear Envelope Breakdown
BN2166_0005900, BN2166_0011100, BN2166_0001480, BN2166_0003110, BN2166_0007340, BN2166_0010190, BN2166_0011380, BN2166_0012030, BN2166_0011570, BN2166_0037750, BN2166_0026830, BN2166_0027960, BN2166_0030760, BN2166_0036190, BN2166_0033780, BN2166_0037790, BN2166_0037890, BN2166_0038490, BN2166_0037360, BN2166_0055850, BN2166_0050490, BN2166_0051090, BN2166_0048680, BN2166_0059050, BN2166_0055940, BN2166_0052510, BN2166_0065200, BN2166_0042220, BN2166_0068850, BN2166_0070360, BN2166_0072660, BN2166_0065420, BN2166_0073670 -> Nuclear pore, and PhoD-like superfamily
BN2166_0011100, BN2166_0001480, BN2166_0003110, BN2166_0007340, BN2166_0010190, BN2166_0011380, BN2166_0012030, BN2166_0037750, BN2166_0026830, BN2166_0027960, BN2166_0030760, BN2166_0036190, BN2166_0037790, BN2166_0037890, BN2166_0037360, BN2166_0055850, BN2166_0050490, BN2166_0051090, BN2166_0048680, BN2166_0059050, BN2166_0055940, BN2166_0065200, BN2166_0042220, BN2166_0068850, BN2166_0070360, BN2166_0072660, BN2166_0065420, BN2166_0073670 -> Transport of the SLBP independent Mature mRNA, and Rho guanine nucleotide exchange factor Cdc24/Scd1, PH domain
BN2166_0001480, BN2166_0003110, BN2166_0007340, BN2166_0010190, BN2166_0037750, BN2166_0026830, BN2166_0030760, BN2166_0036190, BN2166_0037790, BN2166_0037890, BN2166_0037360, BN2166_0050490, BN2166_0051090, BN2166_0059050, BN2166_0055940, BN2166_0065200, BN2166_0042220, BN2166_0068850, BN2166_0072660, BN2166_0065420, BN2166_0073670 -> Structural constituent of nuclear pore
BN2166_0001480, BN2166_0007340, BN2166_0010190, BN2166_0037750, BN2166_0026830, BN2166_0030760, BN2166_0036190, BN2166_0037790, BN2166_0037890, BN2166_0050490, BN2166_0051090, BN2166_0059050, BN2166_0042220, BN2166_0068850, BN2166_0072660, BN2166_0065420 -> Structural constituent of nuclear pore
BN2166_0001480, BN2166_0007340, BN2166_0026830, BN2166_0030760, BN2166_0036190, BN2166_0050490, BN2166_0051090, BN2166_0059050, BN2166_0068850, BN2166_0072660, BN2166_0065420 -> Structural constituent of nuclear pore
BN2166_0007340, BN2166_0026830, BN2166_0036190, BN2166_0050490, BN2166_0051090, BN2166_0059050 -> Structural constituent of nuclear pore
BN2166_0001450, BN2166_0011700, BN2166_0013250, BN2166_0006260, BN2166_0003970, BN2166_0022690, BN2166_0024540, BN2166_0036400, BN2166_0025420, BN2166_0057300, BN2166_0035620, BN2166_0058340, BN2166_0053960, BN2166_0062690, BN2166_0063370 -> Nucleocytoplasmic carrier activity, and Ran binding protein RanBP1-like
BN2166_0001450, BN2166_0013250, BN2166_0022690, BN2166_0036400, BN2166_0058340, BN2166_0062690 -> Mixed, incl. Atypical Arm repeat, and Protein export from nucleus
BN2166_0011700, BN2166_0006260, BN2166_0003970, BN2166_0025420, BN2166_0057300 -> Importin-beta N-terminal domain, and Exportin 1-like protein
BN2166_0012840, BN2166_0026700, BN2166_0012270, BN2166_0014320, BN2166_0032680, BN2166_0024970, BN2166_0027820, BN2166_0046960, BN2166_0063650, BN2166_0064880, BN2166_0071510 -> Mixed, incl. Yeast cell wall synthesis Kre9/Knh1-like, N-terminal, and Extracellular matrix organization
BN2166_0002940, BN2166_0004490, BN2166_0002510, BN2166_0014660, BN2166_0025280, BN2166_0034240, BN2166_0057220 -> Mixed, incl. Transcription export complex 2, and SAC3/GANP/THP3, conserved domain
BN2166_0012840, BN2166_0032680, BN2166_0024970, BN2166_0063650, BN2166_0071510 -> Mixed, incl. Dilute domain, and Acetate transport
BN2166_0073200, BN2166_0006030, BN2166_0002300, BN2166_0000890, BN2166_0001790, BN2166_0014250, BN2166_0009240, BN2166_0007080, BN2166_0007780, BN2166_0007710, BN2166_0010480, BN2166_0014240, BN2166_0011930, BN2166_0013280, BN2166_0030800, BN2166_0005520, BN2166_0023790, BN2166_0035350, BN2166_0028340, BN2166_0033640, BN2166_0042600, BN2166_0035190, BN2166_0036390, BN2166_0046250, BN2166_0021920, BN2166_0047550, BN2166_0037030, BN2166_0042260, BN2166_0049830, BN2166_0036470, CLP1, BN2166_0038970, BN2166_0056990, BN2166_0066500, BN2166_0057060, BN2166_0070700, BN2166_0072000, BN2166_0048820, BN2166_0049320, BN2166_0069440, BN2166_0069990, BN2166_0067760, BN2166_0069410, BN2166_0070010, BN2166_0070760, BN2166_0074120 -> Mixed, incl. mRNA cleavage factor complex, and Protein phosphatase regulator activity
BN2166_0002300, BN2166_0000890, BN2166_0001790, BN2166_0030800, BN2166_0005520, BN2166_0023790, BN2166_0035350, BN2166_0028340, BN2166_0042600, BN2166_0035190, BN2166_0036390, BN2166_0046250, BN2166_0047550, CLP1, BN2166_0057060, BN2166_0070700, BN2166_0049320, BN2166_0069990, BN2166_0067760, BN2166_0070010, BN2166_0074120 -> mRNA cleavage factor complex, and Zinc finger
BN2166_0001790, BN2166_0030800, BN2166_0005520, BN2166_0035350, BN2166_0035190, BN2166_0036390, BN2166_0047550, BN2166_0057060, BN2166_0070700, BN2166_0049320, BN2166_0067760, BN2166_0070010 -> mRNA cleavage and polyadenylation specificity factor complex
BN2166_0001790, BN2166_0030800, BN2166_0035350, BN2166_0036390, BN2166_0047550, BN2166_0057060, BN2166_0070010 -> mRNA polyadenylation
BN2166_0002300, BN2166_0000890, BN2166_0042600, BN2166_0046250, CLP1 -> Processing of Intronless Pre-mRNAs
BN2166_0073200, BN2166_0006030, BN2166_0014250, BN2166_0009240, BN2166_0007080, BN2166_0007780, BN2166_0007710, BN2166_0010480, BN2166_0014240, BN2166_0011930, BN2166_0013280, BN2166_0033640, BN2166_0021920, BN2166_0037030, BN2166_0042260, BN2166_0036470, BN2166_0038970, BN2166_0056990, BN2166_0066500, BN2166_0072000, BN2166_0048820, BN2166_0069410 -> Protein phosphatase regulator activity, and Cyclin A/B1/B2 associated events during G2/M transition
BN2166_0073200, BN2166_0006030, BN2166_0007780, BN2166_0007710, BN2166_0010480, BN2166_0014240, BN2166_0011930, BN2166_0033640, BN2166_0021920, BN2166_0037030, BN2166_0036470, BN2166_0056990, BN2166_0072000, BN2166_0069410 -> Magnesium-dependent protein serine/threonine phosphatase complex, and Cyclin A/B1/B2 associated events during G2/M transition
BN2166_0073200, BN2166_0006030, BN2166_0007710, BN2166_0014240, BN2166_0033640, BN2166_0021920, BN2166_0037030, BN2166_0072000 -> Protein phosphatase 4 complex, and Phosphotyrosyl phosphatase activator, PTPA
BN2166_0010480, BN2166_0011930, BN2166_0036470, BN2166_0056990, BN2166_0069410 -> Cyclin A/B1/B2 associated events during G2/M transition
BN2166_0003450, BN2166_0005400, BN2166_0000940, BN2166_0010550, BN2166_0001880, BN2166_0003060, BN2166_0005480, BN2166_0008990, BN2166_0009990, BN2166_0009930, BN2166_0013810, BN2166_0018330, BN2166_0004170, BN2166_0030550, BN2166_0032750, BN2166_0008920, BN2166_0024330, BN2166_0012420, BN2166_0026460, BN2166_0043950, BN2166_0045450, BN2166_0034230, BN2166_0038390, BN2166_0045490, BN2166_0030420, BN2166_0048940, BN2166_0034170, BN2166_0059200, BN2166_0046760, BN2166_0049730, BN2166_0052690, BN2166_0053690, BN2166_0049210, BN2166_0062000, BN2166_0063300, BN2166_0064100, BN2166_0065600, BN2166_0056080, BN2166_0059190, BN2166_0057280, BN2166_0057630, BN2166_0060840, BN2166_0043870, BN2166_0061990, BN2166_0046870, BN2166_0047120, BN2166_0060760, BN2166_0064830, BN2166_0065360, BN2166_0065460, BN2166_0070180, BN2166_0056220, BN2166_0057620, BN2166_0062220, BN2166_0062970, BN2166_0067620, BN2166_0068870, BN2166_0070670 -> Protein folding, and ATP-dependent peptidase activity
BN2166_0003450, BN2166_0000940, BN2166_0001880, BN2166_0003060, BN2166_0005480, BN2166_0008990, BN2166_0009930, BN2166_0018330, BN2166_0004170, BN2166_0024330, BN2166_0012420, BN2166_0026460, BN2166_0043950, BN2166_0045450, BN2166_0034230, BN2166_0038390, BN2166_0045490, BN2166_0048940, BN2166_0059200, BN2166_0046760, BN2166_0049730, BN2166_0052690, BN2166_0049210, BN2166_0062000, BN2166_0063300, BN2166_0065600, BN2166_0056080, BN2166_0059190, BN2166_0057280, BN2166_0057630, BN2166_0043870, BN2166_0061990, BN2166_0046870, BN2166_0047120, BN2166_0060760, BN2166_0064830, BN2166_0065360, BN2166_0065460, BN2166_0070180, BN2166_0056220, BN2166_0057620, BN2166_0068870, BN2166_0070670 -> Mixed, incl. Heat shock protein binding, and De novo protein folding
